A KEGG organism pathway
Organism: Fructilactobacillus cliffordii (Prokaryotes > Bacteria > Bacilli > Fructilactobacillus)
Projected from a reference pathway through KEGG orthologs, so not all of it need apply to this organism.

Reaction sequence 1
Step 1: beta-D-Glucose 6-phosphate => D-Glucono-1,5-lactone 6-phosphate. beta-D-Glucose 6-phosphate + NADP+ <=> D-Glucono-1,5-lactone 6-phosphate + NADPH + H+ (R02736, EC 1.1.1.363, 1.1.1.49). Catalysed by glucose-6-phosphate 1-dehydrogenase: zwf (M3M38_04080). Alternatively: beta-D-Glucose 6-phosphate + NAD+ <=> D-Glucono-1,5-lactone 6-phosphate + NADH + H+ (R10907, EC 1.1.1.363). Catalysed by glucose-6-phosphate 1-dehydrogenase: zwf.
Step 2: D-Glucono-1,5-lactone 6-phosphate => 6-Phospho-D-gluconate. D-Glucono-1,5-lactone 6-phosphate + H2O <=> 6-Phospho-D-gluconate (R02035, EC 3.1.1.31). Catalysed by 6-phosphogluconolactonase: M3M38_02365.
Step 3: 6-Phospho-D-gluconate => D-Ribulose 5-phosphate. 6-Phospho-D-gluconate + NADP+ <=> D-Ribulose 5-phosphate + CO2 + NADPH + H+ (R01528, EC 1.1.1.44). Catalysed by 6-phosphogluconate dehydrogenase: gndA (M3M38_04085). Alternatively: 6-Phospho-D-gluconate + NAD+ <=> D-Ribulose 5-phosphate + CO2 + NADH + H+ (R10221, EC 1.1.1.343). Catalysed by 6-phosphogluconate dehydrogenase: gndA.

Reaction sequence 2
Step 1: D-Fructose 6-phosphate <=> D-arabino-Hex-3-ulose 6-phosphate. D-arabino-Hex-3-ulose 6-phosphate <=> D-Fructose 6-phosphate (R05339, EC 5.3.1.27). Catalysed by 6-phospho-3-hexuloisomerase: M3M38_02175.
Step 2: D-arabino-Hex-3-ulose 6-phosphate <=> D-Ribulose 5-phosphate. D-Ribulose 5-phosphate + Formaldehyde <=> D-arabino-Hex-3-ulose 6-phosphate (R05338, EC 4.1.2.43). Catalysed by 3-hexulose-6-phosphate synthase: M3M38_02180.
Step 3: D-Ribulose 5-phosphate <=> D-Ribose 5-phosphate. D-Ribose 5-phosphate <=> D-Ribulose 5-phosphate (R01056, EC 5.3.1.6). Catalysed by ribose 5-phosphate isomerase A: rpiA (M3M38_02830).

Reaction sequence 3 (genes listed for only part of it)
Step 1: beta-D-Glucose 6-phosphate => D-Glucono-1,5-lactone 6-phosphate. Reaction R02736 (zwf), as in step 1 of reaction sequence 1. Alternatively: Reaction R10907 (zwf), as in step 1 of reaction sequence 1.
Step 2: D-Glucono-1,5-lactone 6-phosphate => 6-Phospho-D-gluconate. Reaction R02035 (M3M38_02365), as in step 2 of reaction sequence 1.
Step 3: 6-Phospho-D-gluconate => D-Ribulose 5-phosphate. Reaction R01528 (gndA), as in step 3 of reaction sequence 1. Alternatively: Reaction R10221 (gndA), as in step 3 of reaction sequence 1.
Step 4: D-Ribulose 5-phosphate <=> D-Xylulose 5-phosphate (R01529, EC 5.1.3.1). Catalysed by ribulose-phosphate 3-epimerase: rpe (M3M38_01050).
Step 5: From the product of step 3: D-Ribulose 5-phosphate <=> D-Ribose 5-phosphate. Reaction R01056 (rpiA), as in step 3 of reaction sequence 2.
Step 6: D-Ribose 5-phosphate + D-Xylulose 5-phosphate <=> Sedoheptulose 7-phosphate + D-Glyceraldehyde 3-phosphate. Reaction R01641. No gene is listed for this step.
Step 7: Sedoheptulose 7-phosphate + D-Glyceraldehyde 3-phosphate <=> D-Erythrose 4-phosphate + D-Fructose 6-phosphate. Reaction R08575. No gene is listed for this step.
Step 8: D-Erythrose 4-phosphate + D-Xylulose 5-phosphate <=> D-Fructose 6-phosphate + D-Glyceraldehyde 3-phosphate. Reaction R01067. No gene is listed for this step.
Step 9: D-Fructose 6-phosphate <=> alpha-D-Glucose 6-phosphate. alpha-D-Glucose 6-phosphate <=> D-Fructose 6-phosphate (R13199, EC 5.3.1.9). Catalysed by glucose-6-phosphate isomerase: M3M38_02120.
Step 10: alpha-D-Glucose 6-phosphate <=> beta-D-Glucose 6-phosphate (R02739, EC 5.3.1.9). Catalysed by glucose-6-phosphate isomerase: M3M38_02120.

Further reactions
D-Fructose 1,6-bisphosphate <=> D-Glyceraldehyde 3-phosphate. D-Fructose 1,6-bisphosphate <=> Glycerone phosphate + D-Glyceraldehyde 3-phosphate (R01068, EC 4.1.2.13). Catalysed by fructose-bisphosphate aldolase, class II: M3M38_04175.
D-Ribose 5-phosphate <=> 5-Phospho-alpha-D-ribose 1-diphosphate. ATP + D-Ribose 5-phosphate <=> AMP + 5-Phospho-alpha-D-ribose 1-diphosphate (R01049, EC 2.7.6.1). Catalysed by ribose-phosphate pyrophosphokinase: M3M38_03065, M3M38_07025.
D-Xylulose 5-phosphate => D-Glyceraldehyde 3-phosphate. D-Xylulose 5-phosphate + Orthophosphate <=> Acetyl phosphate + D-Glyceraldehyde 3-phosphate + H2O (R01621, EC 4.1.2.9). Catalysed by xylulose-5-phosphate/fructose-6-phosphate phosphoketolase: M3M38_05015.
alpha-D-Glucose 6-phosphate <=> beta-D-Fructose 6-phosphate (R02740, EC 5.3.1.9). Catalysed by glucose-6-phosphate isomerase: M3M38_02120.
D-Gluconic acid => 6-Phospho-D-gluconate. ATP + D-Gluconic acid <=> ADP + 6-Phospho-D-gluconate (R01737, EC 2.7.1.12). Catalysed by gluconokinase: gntK (M3M38_06475).
D-Ribose <=> D-Ribose 5-phosphate. ATP + D-Ribose <=> ADP + D-Ribose 5-phosphate (R01051, EC 2.7.1.15). Catalysed by ribokinase: rbsK (M3M38_05390).
alpha-D-Ribose 1-phosphate <=> D-Ribose 5-phosphate (R01057, EC 5.4.2.2). Catalysed by phosphoglucomutase: M3M38_03745.
beta-D-Glucose <=> D-Glucono-1,5-lactone. beta-D-Glucose + NAD+ <=> D-Glucono-1,5-lactone + NADH + H+ (R01520, EC 1.1.1.47). Catalysed by glucose 1-dehydrogenase: M3M38_03935.
beta-D-Glucose <=> D-Glucono-1,5-lactone. beta-D-Glucose + NADP+ <=> D-Glucono-1,5-lactone + NADPH + H+ (R01521, EC 1.1.1.47). Catalysed by glucose 1-dehydrogenase: M3M38_03935.
Deoxyribose <=> 2-Deoxy-D-ribose 5-phosphate. 2-Deoxy-D-ribose 5-phosphate + ADP <=> Deoxyribose + ATP (R02750, EC 2.7.1.15). Catalysed by ribokinase: rbsK.

This pathway is Pentose phosphate pathway - Fructilactobacillus cliffordii.
KEGG pathway fcli00030
Class: Metabolism > Carbohydrate metabolism

The pentose phosphate pathway is a process of glucose turnover that produces NADPH as reducing equivalents and pentoses as essential parts of nucleotides. There are two different phases in the pathway. One is irreversible oxidative phase in which glucose-6P is converted to ribulose-5P by oxidative decarboxylation, and NADPH is generated. The other is reversible non-oxidative phase in which phosphorylated sugars are interconverted to generate xylulose-5P, ribulose-5P, and ribose-5P. Phosphoribosyl pyrophosphate (PRPP) formed from ribose-5P is an activated compound used in the biosynthesis of histidine and purine/pyrimidine nucleotides. This pathway map also shows the Entner-Doudoroff pathway where 6-P-gluconate is dehydrated and then cleaved into pyruvate and glyceraldehyde-3P.

Modules complete in this genome
PRPP biosynthesis, ribose-5P => PRPP (M00005)
Pentose phosphate pathway, oxidative phase, glucose-6P => ribulose-5P (M00006)
Pentose phosphate pathway, archaea, fructose-6P => ribose-5P (M00580)
